Clusters of the STRING functional association network
Organism: Streptococcus intermedius
Each line gives the genes, then the name.

topA, lysS, metG, ileS, argS, tyrS, proS, leuS, pheS, pheT_1 -> Aminoacyl-tRNA synthetase
apbE, azr_2, azr_1, metN2, ARC25897.1, ARC25898.1 -> ABC-2 transporter-like, and NADPH-dependent FMN reductase-like
lysS, metG, ileS, argS, proS -> tRNA synthetases class I (C) catalytic domain, and tRNA synthetases class II (D, K and N)
mta, ARC26511.1, ARC26512.1, ARC26513.1, ARC26514.1 -> Mixed, incl. MerR-type HTH domain, and Type II CAAX prenyl endopeptidase Rce1-like
ARC26847.1, yybR, ARC26849.1, ARC27386.1, ARC27387.1 -> Mixed, incl. Cellular aldehyde metabolic process, and Lysin motif
ARC27235.1, ARC27236.1, ARC27450.1, ARC27237.1, ARC27238.1, ARC27239.1, ARC27240.1, ARC27241.1, ecsA_2, ARC27243.1, rexB, addA -> Mixed, incl. Double-strand break repair, and ABC-2 family transporter protein
ARC27237.1, ARC27238.1, ARC27239.1, ARC27240.1, ARC27241.1 -> Mixed, incl. Alpha/Beta hydrolase fold, and Coiled coil
ARC25923.1, ARC26359.1, Asp, A6J72_07165, ARC27184.1 -> DegV, and Alkaline shock protein Asp23
A6J72_00620, ARC25857.1, ARC25858.1, ARC25859.1, ARC25860.1, ARC27403.1, ARC25861.1, ARC25862.1, ARC25863.1, ARC25866.1, trmFO, axe1-6A_1, ARC25869.1, mapP -> Mixed, incl. Esterase-like, and Immunity protein 59
A6J72_00620, ARC25857.1, ARC25858.1, ARC25859.1, ARC25860.1 -> Uncharacterized
ARC25866.1, trmFO, axe1-6A_1, ARC25869.1, mapP -> Esterase-like, and MnmG, N-terminal domain
hcaR, A6J72_02865, ARC26258.1, A6J72_03075, ARC26297.1, ARC26379.1, ARC26380.1, ARC26381.1, ARC27420.1, ARC26382.1, ARC26383.1, ARC26384.1, ARC26386.1, A6J72_03985, ARC27431.1, ARC26648.1, ARC26649.1, fic, ARC26999.1, ARC27000.1, A6J72_07325, ARC27003.1, ARC27218.1, ARC27219.1, nrnA_1, FlaV, ARC27224.1, ARC27225.1, ARC27226.1, ARC27449.1 -> Mixed, incl. Defense response, and DNA alkylation
hcaR, A6J72_02865, ARC26258.1, A6J72_03075, ARC26297.1, ARC26379.1, ARC26380.1, ARC26381.1, ARC27420.1, ARC26382.1, ARC26383.1, ARC26384.1, ARC26386.1, A6J72_03985, ARC27431.1, ARC26648.1, ARC26649.1, fic, ARC26999.1, ARC27000.1, A6J72_07325, ARC27003.1 -> Mixed, incl. DNA modification, and Toxin-antitoxin complex
ARC26379.1, ARC26380.1, ARC26381.1, ARC27420.1, ARC26382.1, ARC26383.1, ARC26384.1, ARC26386.1, ARC27431.1, ARC26648.1, ARC26649.1 -> DNA modification, and tRNA wobble base 5-methoxycarbonylmethyl-2-thiouridinylation
ARC26379.1, ARC26380.1, ARC26381.1, ARC27420.1, ARC26386.1 -> DNA modification, and L-serine biosynthetic process
A6J72_03075, ARC26297.1, fic, ARC26999.1, ARC27000.1 -> Toxin-antitoxin complex, and DNA alkylation
ARC27218.1, ARC27219.1, nrnA_1, FlaV, ARC27224.1, ARC27225.1, ARC27226.1, ARC27449.1 -> Mixed, incl. Response to virus, and GIY-YIG endonuclease
bglK_2, nanA_1, ARC26594.1, tabA, araQ_2, lacF_2, yesO, nanE, ARC26599.1, ARC26600.1, ARC26601.1, ARC26602.1, A6J72_04845, ARC26604.1, ARC26605.1, ARC26606.1, ARC26607.1, ARC26608.1, ARC26609.1, ARC26610.1, A6J72_04890, ARC26612.1, ARC26613.1, ARC26614.1, ARC26615.1, ARC26616.1, ARC26617.1, ARC26618.1, ARC26619.1, A6J72_04940, ARC26621.1, ARC27426.1, esxA, oatA, ARC26625.1, yfkJ, A6J72_07315 -> Domain of unknown function (DUF4176), and Transmembrane helix
bglK_2, nanA_1, ARC26594.1, tabA, araQ_2, lacF_2, yesO, nanE, ARC26599.1, ARC26601.1, ARC26602.1, A6J72_04845, ARC26604.1, ARC26605.1, ARC26606.1, ARC26607.1, ARC26608.1, ARC26609.1, ARC26610.1 -> Mixed, incl. MetI-like superfamily, and Carbohydrate metabolism
A6J72_04845, ARC26604.1, ARC26605.1, ARC26606.1, ARC26607.1, ARC26608.1, ARC26609.1, ARC26610.1 -> Transmembrane helix
bglK_2, nanA_1, ARC26594.1, tabA, araQ_2, lacF_2, yesO, nanE -> Mixed, incl. DapA-like, and Protein of unknown function DUF624
ARC26600.1, A6J72_04890, ARC26612.1, ARC26613.1, ARC26614.1, ARC26615.1, ARC26616.1, ARC26617.1, ARC26618.1, ARC26619.1, A6J72_04940, ARC26621.1, ARC27426.1, esxA, oatA, ARC26625.1, yfkJ -> Mixed, incl. Domain of unknown function (DUF4176), and Response of Mtb to phagocytosis
ARC26600.1, ARC26612.1, A6J72_04940, ARC26621.1, ARC27426.1, esxA -> Mixed, incl. Protein of unknown function DUF4176, and Secretion
asnS, hisS, aspS_2, aspS_1, gatC_2, gatA, gatB -> Aspartyl/Asparaginyl-tRNA synthetase, class IIb, and glutaminyl-tRNA synthase (glutamine-hydrolyzing) activity
ARC26615.1, ARC26616.1, ARC26617.1, ARC26618.1, ARC26619.1 -> Mixed, incl. LXG domain of WXG superfamily, and Domain of unknown function (DUF4176)
ARC25762.1, ARC25763.1, ARC25764.1, ARC25765.1, ARC25766.1, ARC27399.1, ARC26531.1, ARC26741.1, ARC27433.1, ARC26742.1, ARC26743.1, ARC26744.1, ARC26745.1, ARC26746.1, ARC26980.1, ARC26981.1, ARC26982.1, ARC26983.1, ARC26984.1, ARC26985.1, ARC26986.1, ARC26987.1, ARC26988.1, A6J72_07230, ARC26990.1, A6J72_07245, ARC26992.1, ARC26993.1, ARC26994.1, ARC26995.1, ARC26996.1, ARC26997.1 -> Mostly uncharacterized, incl. DNA replication initiation, and Pfam phage integrase family
ARC26531.1, ARC26980.1, ARC26981.1, ARC26982.1, ARC26983.1, ARC26984.1, ARC26985.1, ARC26986.1, ARC26987.1, ARC26988.1, A6J72_07230, ARC26990.1, A6J72_07245, ARC26992.1, ARC26993.1, ARC26994.1, ARC26995.1, ARC26996.1, ARC26997.1 -> Mostly uncharacterized, incl. Helix-turn-helix domain, and Ketone biosynthetic process
A6J72_07245, ARC26992.1, ARC26993.1, ARC26994.1, ARC26995.1, ARC26996.1, ARC26997.1 -> Mixed, incl. Ketone biosynthetic process, and Response to toxic substance
ARC26980.1, ARC26981.1, ARC26982.1, ARC26983.1, ARC26984.1, ARC26985.1, ARC26986.1 -> Mixed, incl. Helix-turn-helix domain, and HUH conjugative element mobility domain
ARC25762.1, ARC25763.1, ARC25764.1, ARC25765.1, ARC25766.1, ARC27399.1, ARC26741.1, ARC27433.1, ARC26742.1, ARC26743.1, ARC26744.1, ARC26745.1, ARC26746.1 -> Mixed, incl. DNA replication initiation, and Pfam phage integrase family
ARC26741.1, ARC27433.1, ARC26742.1, ARC26743.1, ARC26744.1, ARC26745.1, ARC26746.1 -> Mixed, incl. Sigma-70, region 4, and HUH conjugative element mobility domain
ARC25762.1, ARC25763.1, ARC25764.1, ARC25765.1, ARC25766.1, ARC27399.1 -> Mixed, incl. DNA replication initiation, and Pfam phage integrase family
ARC26175.1, ARC26176.1, ARC26177.1, A6J72_02420, ARC26178.1 -> Mixed, incl. Response to bacterium, and Toxin metabolic process
ARC27436.1, ARC26916.1, ARC26917.1, ARC27437.1, ARC26918.1, ARC26919.1, ARC26920.1, ARC26921.1, ARC27232.1, ARC27233.1, opuCA -> Mixed, incl. Immunity protein 59, and Immunity protein 59
ARC27437.1, ARC26918.1, ARC26919.1, ARC26920.1, ARC26921.1 -> Immunity protein 59, and Immunity protein 59
engB, ARC26200.1, rny, cshB, rnjA, rluC_2, pnp, TrmH, ARC27141.1, cshA_2, rluC_1, rnjB, cshA_1, afr_2 -> Mixed, incl. RNA degradation, and RNA 2-O ribose methyltransferase substrate binding
engB, ARC26200.1, cshB, rluC_2, TrmH, ARC27141.1, rluC_1 -> Mixed, incl. RNA 2-O ribose methyltransferase substrate binding, and Pseudouridine synthase, RluC/RluD
rny, rnjA, pnp, cshA_2, rnjB -> RNA degradation
ARC26880.1, ARC26881.1, ARC26882.1, ARC26883.1, ARC26884.1, ARC26885.1, ARC26886.1, ARC26887.1 -> Mixed, incl. Protein of unknown function (DUF1310), and Mbeg1-like
tilS, ARC26673.1, mfd, pth, ychF -> Mixed, incl. Beta-lactamase, class-A, and UvrB, interaction domain
